A KEGG organism pathway
Organism: Rahnella bonaserana (Prokaryotes > Bacteria > Enterobacteria > Rahnella)
Derived from the reference map by orthology, which does not show that the pathway is active here.

Reaction sequence 1 (genes listed for only part of it):
1) UDP-N-acetyl-alpha-D-glucosamine => UDP-3-O-(3-hydroxytetradecanoyl)-N-acetylglucosamine. (3R)-3-Hydroxytetradecanoyl-[acyl-carrier protein] + UDP-N-acetyl-alpha-D-glucosamine <=> Acyl-carrier protein + UDP-3-O-(3-hydroxytetradecanoyl)-N-acetylglucosamine (R04567, EC 2.3.1.129). Catalysed by UDP-N-acetylglucosamine acyltransferase: lpxA (QNM34_04470), lpxA (QNM34_12280).
2) UDP-3-O-(3-hydroxytetradecanoyl)-N-acetylglucosamine => UDP-3-O-(3-hydroxytetradecanoyl)-D-glucosamine. UDP-3-O-(3-hydroxytetradecanoyl)-N-acetylglucosamine + H2O <=> UDP-3-O-(3-hydroxytetradecanoyl)-D-glucosamine + Acetate (R04587, EC 3.5.1.108). Catalysed by UDP-3-O-[3-hydroxymyristoyl] N-acetylglucosamine deacetylase: lpxC (QNM34_18930).
3) UDP-3-O-(3-hydroxytetradecanoyl)-D-glucosamine => UDP-2,3-bis(3-hydroxytetradecanoyl)glucosamine. UDP-3-O-(3-hydroxytetradecanoyl)-D-glucosamine + (3R)-3-Hydroxytetradecanoyl-[acyl-carrier protein] <=> UDP-2,3-bis(3-hydroxytetradecanoyl)glucosamine + Acyl-carrier protein (R04550, EC 2.3.1.191). Catalysed by UDP-3-O-[3-hydroxymyristoyl] glucosamine N-acyltransferase: lpxD (QNM34_04460).
4) UDP-2,3-bis(3-hydroxytetradecanoyl)glucosamine => Lipid X. UDP-2,3-bis(3-hydroxytetradecanoyl)glucosamine + H2O <=> UMP + Lipid X (R04549, EC 3.6.1.54). Catalysed by UDP-2,3-diacylglucosamine hydrolase: lpxH (QNM34_16940).
5) UDP-2,3-bis(3-hydroxytetradecanoyl)glucosamine + Lipid X => Lipid A disaccharide. UDP-2,3-bis(3-hydroxytetradecanoyl)glucosamine + Lipid X <=> UDP + Lipid A disaccharide (R04606, EC 2.4.1.182). Catalysed by lipid-A-disaccharide synthase: lpxB (QNM34_04475).
6) Lipid A disaccharide => 2,3,2'3'-Tetrakis(3-hydroxytetradecanoyl)-D-glucosaminyl-1,6-beta-D-glucosamine 1,4'-bisphosphate. ATP + Lipid A disaccharide <=> ADP + 2,3,2'3'-Tetrakis(3-hydroxytetradecanoyl)-D-glucosaminyl-1,6-beta-D-glucosamine 1,4'-bisphosphate (R04657, EC 2.7.1.130). Catalysed by tetraacyldisaccharide 4'-kinase: lpxK (QNM34_07550).
7) 2,3,2'3'-Tetrakis(3-hydroxytetradecanoyl)-D-glucosaminyl-1,6-beta-D-glucosamine 1,4'-bisphosphate => 3-Deoxy-D-manno-octulosonyl-lipid IV(A). 2,3,2'3'-Tetrakis(3-hydroxytetradecanoyl)-D-glucosaminyl-1,6-beta-D-glucosamine 1,4'-bisphosphate + CMP-3-deoxy-D-manno-octulosonate <=> 3-Deoxy-D-manno-octulosonyl-lipid IV(A) + CMP (R04658, EC 2.4.99.12). Catalysed by 3-deoxy-D-manno-octulosonic-acid transferase: waaA (QNM34_22125).
8) 3-Deoxy-D-manno-octulosonyl-lipid IV(A) => KDO2-lipid IVA. 3-Deoxy-D-manno-octulosonyl-lipid IV(A) + CMP-3-deoxy-D-manno-octulosonate <=> KDO2-lipid IVA + CMP (R05074, EC 2.4.99.13). Catalysed by 3-deoxy-D-manno-octulosonic-acid transferase: waaA.
9) KDO2-lipid IVA => Lauroyl-KDO2-lipid IV(A). Dodecanoyl-[acyl-carrier protein] + KDO2-lipid IVA <=> Lauroyl-KDO2-lipid IV(A) + Acyl-carrier protein (R05146, EC 2.3.1.241). Catalysed by Kdo2-lipid IVA lauroyltransferase/acyltransferase: QNM34_15280.
10) Lauroyl-KDO2-lipid IV(A) => KDO2-lipid A. Reaction R05075. No gene is listed for this step.

Further reactions:
1-Dephospho-KDO2-lipid A => 1-PEtN-KDO2-lipid A. Phosphatidylethanolamine + 1-Dephospho-KDO2-lipid A <=> Diacylglycerol + 1-PEtN-KDO2-lipid A (R12202, EC 2.7.8.43). Catalysed by lipid A ethanolaminephosphotransferase: QNM34_12285.
Undecaprenyl phosphate alpha-L-Ara4N + 2,3,2'3'-Tetrakis(3-hydroxytetradecanoyl)-D-glucosaminyl-1,6-beta-D-glucosamine 1,4'-bisphosphate => Lipid IIA. Undecaprenyl phosphate alpha-L-Ara4N + 2,3,2'3'-Tetrakis(3-hydroxytetradecanoyl)-D-glucosaminyl-1,6-beta-D-glucosamine 1,4'-bisphosphate <=> Lipid IIA + di-trans,poly-cis-Undecaprenyl phosphate (R09773, EC 2.4.2.43). Catalysed by 4-amino-4-deoxy-L-arabinose transferase: arnT (QNM34_14285).
Lipid IIA => Lipid IIB. Palmitoylphosphatidylcholine + Lipid IIA <=> 2-Acyl-sn-glycero-3-phosphocholine + Lipid IIB (R12206, EC 2.3.1.251). Catalysed by lipid IVA palmitoyltransferase: pagP (QNM34_17580), pagP (QNM34_17585).
2,3,2'3'-Tetrakis(3-hydroxytetradecanoyl)-D-glucosaminyl-1,6-beta-D-glucosamine 1,4'-bisphosphate => Lipid IVB. Palmitoylphosphatidylcholine + 2,3,2'3'-Tetrakis(3-hydroxytetradecanoyl)-D-glucosaminyl-1,6-beta-D-glucosamine 1,4'-bisphosphate <=> 2-Acyl-sn-glycero-3-phosphocholine + Lipid IVB (R12187, EC 2.3.1.251). Catalysed by lipid IVA palmitoyltransferase: pagP.
Undecaprenyl phosphate alpha-L-Ara4N + Lipid IVB => Lipid IIB. Undecaprenyl phosphate alpha-L-Ara4N + Lipid IVB <=> Lipid IIB + di-trans,poly-cis-Undecaprenyl phosphate (R12207, EC 2.4.2.43). Catalysed by 4-amino-4-deoxy-L-arabinose transferase: arnT.
Deacyl-lipid IVA => Deacyl-lipid IVB. Palmitoylphosphatidylcholine + Deacyl-lipid IVA <=> 2-Acyl-sn-glycero-3-phosphocholine + Deacyl-lipid IVB (R12200, EC 2.3.1.251). Catalysed by lipid IVA palmitoyltransferase: pagP.
KDO2-lipid IVA => (9Z)-Hexadec-9-enoyl-KDO2-lipid IV(A). Hexadecenoyl-[acyl-carrier protein] + KDO2-lipid IVA <=> (9Z)-Hexadec-9-enoyl-KDO2-lipid IV(A) + Acyl-carrier protein (R10906, EC 2.3.1.242). Catalysed by KDO2-lipid IV(A) palmitoleoyltransferase: lpxP (QNM34_20480).
Undecaprenyl phosphate alpha-L-Ara4N + KDO2-lipid A => alpha-Kdo-(2->4)-alpha-Kdo-(2->6)-[4-P-L-Ara4N]-lipid A. KDO2-lipid A + Undecaprenyl phosphate alpha-L-Ara4N <=> alpha-Kdo-(2->4)-alpha-Kdo-(2->6)-[4-P-L-Ara4N]-lipid A + di-trans,poly-cis-Undecaprenyl phosphate (R09781, EC 2.4.2.43). Catalysed by 4-amino-4-deoxy-L-arabinose transferase: arnT.
KDO2-lipid A => KDO2-lipid A 1-diphosphate. di-trans,poly-cis-Undecaprenyl diphosphate + KDO2-lipid A <=> di-trans,poly-cis-Undecaprenyl phosphate + KDO2-lipid A 1-diphosphate (R11186, EC 2.7.4.29). Catalysed by Kdo2-lipid A phosphotransferase: QNM34_06830.
KDO2-lipid A => PEtN-KDO2-lipid A. Phosphatidylethanolamine + KDO2-lipid A <=> 1,2-Diacyl-sn-glycerol + PEtN-KDO2-lipid A (R11204, EC 2.7.8.42). Catalysed by KDO II ethanolaminephosphotransferase: eptB (QNM34_00370), eptB (QNM34_07105).
KDO2-lipid A => KDO2-lipid A 1-(2-aminoethyl diphosphate). Phosphatidylethanolamine + KDO2-lipid A <=> Diacylglycerol + KDO2-lipid A 1-(2-aminoethyl diphosphate) (R11555, EC 2.7.8.43). Catalysed by lipid A ethanolaminephosphotransferase: QNM34_12285.
KDO2-lipid A 1-(2-aminoethyl diphosphate) => KDO2-lipid A 1,4'-bis(2-aminoethyl diphosphate). Phosphatidylethanolamine + KDO2-lipid A 1-(2-aminoethyl diphosphate) <=> Diacylglycerol + KDO2-lipid A 1,4'-bis(2-aminoethyl diphosphate) (R11557, EC 2.7.8.43). Catalysed by lipid A ethanolaminephosphotransferase: QNM34_12285.
KDO2-lipid A => C16-KDO2-lipid A. Palmitoylphosphatidylcholine + KDO2-lipid A <=> 2-Acyl-sn-glycero-3-phosphocholine + C16-KDO2-lipid A (R12211, EC 2.3.1.251). Catalysed by lipid IVA palmitoyltransferase: pagP.
Octadecanoyl-[acyl-carrier protein] + H. pylori KDO2-lipid IVA <=> Stearoyl-KDO2-lipid IVA + Acyl-carrier protein (R12193, EC 2.3.1.-). Catalysed by Kdo2-lipid IVA lauroyltransferase/acyltransferase: QNM34_15280.
3-Deoxy-D-manno-octulosonyl-lipid IV(A) + CMP-3-deoxy-D-manno-octulosonate <=> Di[3-deoxy-D-manno-octulosonyl]-lipid IV(A) + CMP (R06285, EC 2.4.99.13). Catalysed by 3-deoxy-D-manno-octulosonic-acid transferase: waaA.

Other genes on the map:
rfaC (QNM34_22090): lipopolysaccharide heptosyltransferase RfaC [K02841; EC 2.4.99.23]
rfaF (QNM34_22085): ADP-heptose--LPS heptosyltransferase RfaF [K02843; EC 2.4.99.24]
rfaQ (QNM34_22115): putative lipopolysaccharide heptosyltransferase III [K02849; EC 2.4.99.25]
QNM34_22110: glycosyltransferase [K19354; EC 2.4.1.-]
QNM34_22120: glycosyltransferase family 4 protein [K02844; EC 2.4.1.-]

The pathway described above: Lipopolysaccharide biosynthesis - Rahnella bonaserana
KEGG pathway rbon00540
Class: Metabolism > Glycan biosynthesis and metabolism

Lipopolysaccharide (LPS) is the major component of the outer membrane of Gram-negative bacteria consisting of three domains: a hydrophobic anchor called lipid A, a non-repeating core oligosaccharide (OS) and a repetitive glycan polymer called O-antigen or O-polysaccharide (O-PS). The enzymes for the biosynthesis of lipid A are well conserved among Gram-negative bacterial species. The core OS connecting lipid A with O-antigen is divided into inner and outer parts. Five core types, K-12 and R1-R4, are identified in Escherichia coli, with the common inner part composed of Kdo (ketodeoxyoctulosonic acid) and Hep (heptose) residues and the outer part made of various sugar residues. O-antigen is the most variable part used for serotyping of pathogenic Escherichia coli, where about 170 types are known. All three domains are involved in toxicity, pathogenicity, antimicrobial resistance and other activities.
